D-alanine biosynthesis in Fluviicola chungangensis

Class: Amino-acid biosynthesis. Proteins placed by automatic annotation (unreviewed entries).

Sub-pathway: D-alanine from L-alanine
Step 1 of 1: alanine racemase (EC 5.1.1.1). Genes: alr (FO442_06350, A0A556N3Z7)
  L-alanine = D-alanine [RHEA:20249]
